Path2Models BMID000000140658: Vitamin B6 metabolism
Organism: Plasmodium vivax (strain Salvador I)
7 reactions and 3 genes.
The model assigns no subsystems; reactions are grouped by the KEGG pathway of their KEGG reaction, so a group may be only a fragment of its pathway. Arrows are two-way because the pipeline did not curate directions.

- H(+) + pyridoxamine 5'-phosphate(1-) + ADP <=> ATP + pyridoxaminium(1+) in the intracellular. ATP:pyridoxal 5'-phosphotransferase (EC 2.7.1.35), encoded by PVX_113935.
- H2O + pyridoxamine 5'-phosphate(1-) <=> pyridoxaminium(1+) + phosphate in the intracellular. pyridoxamine-5'-phosphate phosphohydrolase (EC 3.1.3.74), encoded by PVX_113935.
- H(+) + pyridoxine 5'-phosphate(2-) + ADP <=> ATP + pyridoxine in the intracellular. ATP:pyridoxine 5'-phosphotransferase (EC 2.7.1.-, 2.7.1.35), encoded by PVX_113935.
- H2O + pyridoxine 5'-phosphate(2-) <=> pyridoxine + phosphate in the intracellular. pyridoxine-5'-phosphate phosphohydrolase (EC 3.1.3.74), encoded by PVX_113935.
- H(+) + pyridoxal 5'-phosphate + 3 H2O + L-glutamate + phosphate <=> D-ribulose 5-phosphate(2-) + L-glutamine zwitterion + D-glyceraldehyde 3-phosphate in the intracellular. Pyridoxal 5-phosphate synthase (EC 4.3.3.6), encoded by PVX_091440 or PVX_114180.
- H(+) + pyridoxal 5'-phosphate + ADP <=> ATP + pyridoxal in the intracellular. ATP:pyridoxal 5'-phosphotransferase (EC 2.7.1.35), encoded by PVX_113935.
- pyridoxal + phosphate <=> pyridoxal 5'-phosphate + H2O in the intracellular. pyridoxal-5'-phosphate phosphohydrolase (EC 3.1.3.74), encoded by PVX_113935.

Genes: PVX_091440, PVX_114180, PVX_113935